MapMan bin: Lipid metabolism > lipid degradation > sphingolipid degradation > ceramidase activities
Species: Ceratophyllum demersum
Database: MapMan bin assignment (PLAZA 5.0)
Identifier: 5.7.5.2
Parent bin: Lipid metabolism > lipid degradation > sphingolipid degradation
Child terms with annotated genes: Lipid metabolism > lipid degradation > sphingolipid degradation > ceramidase activities > neutral ceramidase (NCER) (3); Lipid metabolism > lipid degradation > sphingolipid degradation > ceramidase activities > alkaline ceramidase (ACER) (1); Lipid metabolism > lipid degradation > sphingolipid degradation > ceramidase activities > alkaline ceramidase (TOD1) (1)

Lipid metabolism > lipid degradation > sphingolipid degradation > ceramidase activities > neutral ceramidase (NCER) (3):
- CDE02G4622
- CDE09G1280
- CDE09G0640

Lipid metabolism > lipid degradation > sphingolipid degradation > ceramidase activities > alkaline ceramidase (ACER) (1):
- CDE05G3578

Lipid metabolism > lipid degradation > sphingolipid degradation > ceramidase activities > alkaline ceramidase (TOD1) (1):
- CDE02G1153
